Lipopolysaccharide biosynthesis in Chromohalobacter israelensis DSM 3043

Class: Bacterial outer membrane biogenesis. Proteins placed by automatic annotation (unreviewed entries).

Member: 3-deoxy-8-phosphooctulonate synthase (EC 2.5.1.55). Genes: kdsA (Csal_0618, Q1QZX8)
  D-arabinose 5-phosphate + phosphoenolpyruvate + H2O = 3-deoxy-alpha-D-manno-2-octulosonate-8-phosphate + phosphate [RHEA:14053]
Member: Kdo2-lipid IVA acyltransferase (EC 2.3.1.241). Genes: lpxL (Csal_2628, Q1QU83)
  an alpha-Kdo-(2->4)-alpha-Kdo-(2->6)-lipid IVA + a fatty acyl-[ACP] = an alpha-Kdo-(2->4)-alpha-Kdo-(2->6)-(acyl)-lipid IVA + holo-[ACP] [RHEA:69396]
